Coenzyme A biosynthesis in Samsonia erythrinae

Class: Cofactor biosynthesis. Proteins placed by automatic annotation (unreviewed entries).

Sub-pathway: CoA from (R)-pantothenate
Step 1 of 5: pantothenate kinase (EC 2.7.1.33). Genes: coaA (EDC54_1237, A0A4R3VBS1)
  (R)-pantothenate + ATP = (R)-4'-phosphopantothenate + ADP + H(+) [RHEA:16373]
Step 3 of 5: phosphopantothenoylcysteine decarboxylase (EC 4.1.1.36); phosphopantothenate--cysteine ligase (CTP) (EC 6.3.2.5). Genes: coaBC (EDC54_1097, A0A4R3VLA6)
  N-[(R)-4-phosphopantothenoyl]-L-cysteine + H(+) = (R)-4'-phosphopantetheine + CO2 [RHEA:16793]
  (R)-4'-phosphopantothenate + L-cysteine + CTP = N-[(R)-4-phosphopantothenoyl]-L-cysteine + CMP + diphosphate + H(+) [RHEA:19397]
Step 4 of 5: pantetheine-phosphate adenylyltransferase (EC 2.7.7.3). Genes: coaD (EDC54_1091, A0A4R3VL94)
  (R)-4'-phosphopantetheine + ATP + H(+) = 3'-dephospho-CoA + diphosphate [RHEA:19801]
Step 5 of 5: dephospho-CoA kinase (EC 2.7.1.24). Genes: coaE (EDC54_106102, A0A4R3VLH5)
  3'-dephospho-CoA + ATP = ADP + CoA + H(+) [RHEA:18245]
